# Lysine biosynthesis - Erythrobacter aureus
KEGG pathway err00300
Organism: Erythrobacter aureus (Prokaryotes > Bacteria > Alphaproteobacteria > Erythrobacter)
Projected from a reference pathway through KEGG orthologs, so not all of it need apply to this organism.
Only part of this genome's gene assignments is listed here.
Class: Metabolism > Amino acid metabolism

## Lysine biosynthesis, succinyl-DAP pathway, aspartate => lysine (module M00016, partly present)
(1) L-Aspartate => 4-Phospho-L-aspartate. ATP + L-Aspartate <=> ADP + 4-Phospho-L-aspartate (R00480, EC 2.7.2.4). Catalysed by aspartate kinase: DVR09_00765.
(2) 4-Phospho-L-aspartate => L-Aspartate 4-semialdehyde. L-Aspartate 4-semialdehyde + Orthophosphate + NADP+ <=> 4-Phospho-L-aspartate + NADPH + H+ (R02291, EC 1.2.1.11). Catalysed by aspartate-semialdehyde dehydrogenase: DVR09_11015.
(3) L-Aspartate 4-semialdehyde => (2S,4S)-4-Hydroxy-2,3,4,5-tetrahydrodipicolinate. L-Aspartate 4-semialdehyde + Pyruvate <=> (2S,4S)-4-Hydroxy-2,3,4,5-tetrahydrodipicolinate + H2O (R10147, EC 4.3.3.7). Catalysed by 4-hydroxy-tetrahydrodipicolinate synthase: DVR09_11485.
(4) (2S,4S)-4-Hydroxy-2,3,4,5-tetrahydrodipicolinate => 2,3,4,5-Tetrahydrodipicolinate. Reaction R04198 or R04199.
(5) 2,3,4,5-Tetrahydrodipicolinate => N-Succinyl-2-L-amino-6-oxoheptanedioate. Succinyl-CoA + 2,3,4,5-Tetrahydrodipicolinate + H2O <=> CoA + N-Succinyl-2-L-amino-6-oxoheptanedioate (R04365, EC 2.3.1.117). Catalysed by 2,3,4,5-tetrahydropyridine-2,6-dicarboxylate N-succinyltransferase: dapD (DVR09_00250).
(6) N-Succinyl-2-L-amino-6-oxoheptanedioate <=> N-Succinyl-LL-2,6-diaminoheptanedioate. N-Succinyl-LL-2,6-diaminoheptanedioate + 2-Oxoglutarate <=> N-Succinyl-2-L-amino-6-oxoheptanedioate + L-Glutamate (R04475, EC 2.6.1.17). Catalysed by acetylornithine/N-succinyldiaminopimelate aminotransferase: DVR09_03410.
(7) N-Succinyl-LL-2,6-diaminoheptanedioate => LL-2,6-Diaminoheptanedioate. N-Succinyl-LL-2,6-diaminoheptanedioate + H2O <=> Succinate + LL-2,6-Diaminoheptanedioate (R02734, EC 3.5.1.18). Catalysed by succinyl-diaminopimelate desuccinylase: DVR09_00060.
(8) LL-2,6-Diaminoheptanedioate <=> meso-2,6-Diaminoheptanedioate (R02735, EC 5.1.1.7). Catalysed by diaminopimelate epimerase: DVR09_07845.
(9) meso-2,6-Diaminoheptanedioate => L-Lysine. meso-2,6-Diaminoheptanedioate <=> L-Lysine + CO2 (R00451, EC 4.1.1.20). Catalysed by diaminopimelate decarboxylase: lysA (DVR09_06490), DVR09_10460.

## Further reactions
- meso-2,6-Diaminoheptanedioate => UDP-N-acetylmuramoyl-L-alanyl-gamma-D-glutamyl-meso-2,6-diaminopimelate. ATP + UDP-N-acetylmuramoyl-L-alanyl-D-glutamate + meso-2,6-Diaminoheptanedioate <=> ADP + Orthophosphate + UDP-N-acetylmuramoyl-L-alanyl-gamma-D-glutamyl-meso-2,6-diaminopimelate (R02788, EC 6.3.2.13). Catalysed by UDP-N-acetylmuramoyl-L-alanyl-D-glutamate--2,6-diaminopimelate ligase: DVR09_06305.
- UDP-N-acetylmuramoyl-L-alanyl-gamma-D-glutamyl-meso-2,6-diaminopimelate => UDP-N-acetylmuramoyl-L-alanyl-D-glutamyl-6-carboxy-L-lysyl-D-alanyl-D-alanine. ATP + UDP-N-acetylmuramoyl-L-alanyl-gamma-D-glutamyl-meso-2,6-diaminopimelate + D-Alanyl-D-alanine <=> ADP + Orthophosphate + UDP-N-acetylmuramoyl-L-alanyl-D-glutamyl-6-carboxy-L-lysyl-D-alanyl-D-alanine (R04617, EC 6.3.2.10). Catalysed by UDP-N-acetylmuramoyl-tripeptide--D-alanyl-D-alanine ligase: DVR09_06310.
- L-Homoserine <=> L-Aspartate 4-semialdehyde. L-Homoserine + NAD+ <=> L-Aspartate 4-semialdehyde + NADH + H+ (R01773, EC 1.1.1.3). Catalysed by homoserine dehydrogenase: DVR09_03275.
- L-Homoserine <=> L-Aspartate 4-semialdehyde. L-Homoserine + NADP+ <=> L-Aspartate 4-semialdehyde + NADPH + H+ (R01775, EC 1.1.1.3). Catalysed by homoserine dehydrogenase: DVR09_03275.
